Organism: Rhizobium rhizogenes K84. Proteins placed by automatic annotation (unreviewed entries).

Sub-pathway: L-threonine from L-aspartate
Step 1 of 5: aspartate kinase (EC 2.7.2.4). Genes: lysC (Arad_4131, B9JB77)
  L-aspartate + ATP = 4-phospho-L-aspartate + ADP [RHEA:23776]
Step 2 of 5: aspartate-semialdehyde dehydrogenase (EC 1.2.1.11). Genes: asd (Arad_4918, B9JEU3)
  L-aspartate 4-semialdehyde + phosphate + NADP(+) = 4-phospho-L-aspartate + NADPH + H(+) [RHEA:24284]

Not placed at a step:
Other members. Genes: thrA (Arad_2162, B9JEJ5)

Pathway: L-threonine biosynthesis (amino-acid biosynthesis) in Rhizobium rhizogenes K84.
